Benzoate degradation in Capnocytophaga periodontitidis
Subsystem of 2795027.4 (emmamglass/ProbioticsAndWomensHealth), a genome-scale metabolic model of Capnocytophaga periodontitidis. It holds 3 reactions and 2 genes.
The model file names no subsystems; reactions are grouped by the subsystem or pathway that their identifiers have in BiGG, VMH, KEGG or MetaCyc, so a group may be only a fragment of its pathway.
Identifiers like mse:Msed_1056 are KEGG genes, often of other species, which seem to stand in for this genome's matching genes.

reaction | equation | compartment | EC | gene rule | PMID
rxn03089_c: 2-Hydroxy-4-oxobutane-1,2,4-tricarboxylate 2,3-hydro-lyase | 4-Carboxy-4-hydroxy-2-oxoadipate ⇌ 4-Oxalomesaconate + H2O | cytosol | 4.2.1.83 | mse:Msed_1056 | -
rxn02483_c: 4-Carboxymuconolactone carboxy-lyase | 4-Carboxymuconolactone + H+ → 3-oxoadipate-enol-lactone + CO2 | cytosol | 4.1.1.44 | fad:CDH04_06500 | -
rxn00587_c: Catechol:oxygen 2,3-oxidoreductase(decyclizing) | Catechol + O2 → 2-Hydroxymuconic semialdehyde + H+ | cytosol | 1.13.11.2 | - | -